Organism: Brassica rapa

Inferred computationally, by protein orthology, from the curated rice pathway; names of forms and residue numbers follow that pathway's proteins.

Steps (the source gives no order; links and order are inferred where one step's product is used by another):

1. Formation of LC2:VIL2 complex
Equation: Homologues of LC2 + A07p011630.1_BraROA → LC2:VIL2
Location: nucleoplasm
Where:
  Homologues of LC2 = any of A03p064600.1_BraROA, A06p040520.1_BraROA, A01p008180.1_BraROA, A03p013400.1_BraROA, A08p026730.1_BraROA, A02p014190.1_BraROA
  LC2:VIL2 = complex of Homologues of LC2, A07p011630.1_BraROA
Next: step 2

2. Expression of LF
Outputs: A03p045040.1_BraROA
Location: nucleoplasm
Negative regulators: LC2:VIL2
Next: step 3

3. Expression of Hd1 under short day photoperiod
Outputs: Homologues of Hd1
Location: nucleoplasm
Negative regulators: A03p045040.1_BraROA
Where:
  Homologues of Hd1 = any of A10p029900.1_BraROA, A10p029890.1_BraROA, A02p006970.1_BraROA
Next: step 5

4. Homodimerization of HAF1
Equation: 2 A06p057080.1_BraROA → HAF1 homodimer
Location: nucleoplasm
Where:
  HAF1 homodimer = complex of 2 A06p057080.1_BraROA
Next: step 5

5. Binding of HAF1 to Hd1
Equation: HAF1 homodimer + Homologues of Hd1 → Hd1:HAF1
Location: nucleoplasm
Enzyme or catalyst: HAF1 homodimer, ubiquitin protein ligase activity
Where:
  Hd1:HAF1 = complex of HAF1 homodimer, Homologues of Hd1
Next: step 6

6. Ubiquitin mediated degradation of Hd1
Equation: Hd1:HAF1 → Homologues of Hd1 ubi
Location: nucleoplasm
Where:
  Homologues of Hd1 ubi = any of A10p029900.1_BraROA {ubiquitinylated lysine}, A10p029890.1_BraROA {ubiquitinylated lysine}, A02p006970.1_BraROA {ubiquitinylated lysine}

Members (12): A01p008180.1_BraROA, A02p006970.1_BraROA, A02p014190.1_BraROA, A03p013400.1_BraROA, A03p045040.1_BraROA, A03p064600.1_BraROA, A06p040520.1_BraROA, A06p057080.1_BraROA, A07p011630.1_BraROA, A08p026730.1_BraROA, A10p029890.1_BraROA, A10p029900.1_BraROA

Pathway: Short day regulated expression of florigens
Plant Reactome R-BRA-8934108; GO: inflorescence development (GO:0010229)

Parent pathway: Inflorescence development